TRNA-queuosine biosynthesis in Dulcicalothrix desertica PCC 7102

Class: tRNA modification. Proteins placed by automatic annotation (unreviewed entries).

Member: preQ1 synthase (EC 1.7.1.13). Genes: queF (DSM106972_021130, A0A3S1J536)
  7-aminomethyl-7-carbaguanine + 2 NADP(+) = 7-cyano-7-carbaguanine + 2 NADPH + 3 H(+) [RHEA:13409]
Member: tRNA-guanosine(34) preQ1 transglycosylase (EC 2.4.2.29). Genes: tgt (DSM106972_053490, A0A433VAB2)
  7-aminomethyl-7-carbaguanine + guanosine(34) in tRNA = 7-aminomethyl-7-carbaguanosine(34) in tRNA + guanine [RHEA:24104]
Member: S-adenosylmethionine:tRNA ribosyltransferase-isomerase (EC 2.4.99.17). Genes: queA (DSM106972_051940, A0A3S1B2M1)
  7-aminomethyl-7-carbaguanosine(34) in tRNA + S-adenosyl-L-methionine = epoxyqueuosine(34) in tRNA + adenine + L-methionine + 2 H(+) [RHEA:32155]
Member: epoxyqueuosine reductase (EC 1.17.99.6). Genes: queG (DSM106972_037330, A0A3S1AP86)
  epoxyqueuosine(34) in tRNA + AH2 = queuosine(34) in tRNA + A + H2O [RHEA:32159]
